A KEGG organism pathway
Organism: Alteromonas australica H 17 (Prokaryotes > Bacteria > other Gammaproteobacteria > Alteromonas)
Genes are placed on KEGG's reference pathway by orthology. The organism may not use every step.

Reactions
  L-Aspartate => 4-Phospho-L-aspartate. ATP + L-Aspartate <=> ADP + 4-Phospho-L-aspartate (R00480, EC 2.7.2.4). Catalysed by aspartate kinase: EP13_03615; bifunctional aspartokinase / homoserine dehydrogenase 1: thrA (EP13_14760).
  Sulfate => Adenylyl sulfate. ATP + Sulfate <=> Diphosphate + Adenylyl sulfate (R00529, EC 2.7.7.4). Catalysed by sulfate adenylyltransferase subunit 1: EP13_06415; sulfate adenylyltransferase subunit 2: EP13_06430.
  Pyruvate + L-Aspartate 4-semialdehyde => (2S,4S)-4-Hydroxy-2,3,4,5-tetrahydrodipicolinate. L-Aspartate 4-semialdehyde + Pyruvate <=> (2S,4S)-4-Hydroxy-2,3,4,5-tetrahydrodipicolinate + H2O (R10147, EC 4.3.3.7). Catalysed by 4-hydroxy-tetrahydrodipicolinate synthase: EP13_10605.
  (2S,4S)-4-Hydroxy-2,3,4,5-tetrahydrodipicolinate => 2,3,4,5-Tetrahydrodipicolinate. 2,3,4,5-Tetrahydrodipicolinate + NAD+ + H2O <=> (2S,4S)-4-Hydroxy-2,3,4,5-tetrahydrodipicolinate + NADH + H+ (R04198, EC 1.17.1.8). Catalysed by 4-hydroxy-tetrahydrodipicolinate reductase: EP13_07440.
  (2S,4S)-4-Hydroxy-2,3,4,5-tetrahydrodipicolinate => 2,3,4,5-Tetrahydrodipicolinate. 2,3,4,5-Tetrahydrodipicolinate + NADP+ + H2O <=> (2S,4S)-4-Hydroxy-2,3,4,5-tetrahydrodipicolinate + NADPH + H+ (R04199, EC 1.17.1.8). Catalysed by 4-hydroxy-tetrahydrodipicolinate reductase: EP13_07440.

Other genes on the map
  EP13_06860: aspartate-semialdehyde dehydrogenase [K00133; EC 1.2.1.11]
  EP13_11985: aspartate-semialdehyde dehydrogenase [K00133; EC 1.2.1.11]

The pathway described above: Monobactam biosynthesis - Alteromonas australica H 17
KEGG pathway aal00261
Class: Metabolism > Biosynthesis of other secondary metabolites

Monobactams are beta-lactam antibiotics containing a monocyclic beta-lactam nucleus, which is structurally different from penicillin and cephalosporin core structures with another fused ring. This diagram shows biosynthesis of nocardicin A, a naturally occurring monobactam, via the pentapeptide formed by condensation of L-4-hydroxyphenylglycine (L-pHPG), L-arginine and L-serine. Other naturally occurring monobactams are also shown but the biosynthetic pathway is not yet fully characterized. Sulfazecin and other 3-aminomonobactamic acid derivatives are derived from serine or threonine, and tabtoxinine-beta-lactam is a phytotoxin. Aztreonam, a synthetic monobactam originally isolated as SQ 26,180 from Chromobacterium violaceum, is the first clinically used monobactam.
